One carbon pool by folate - Marinobacter similis
KEGG pathway msx00670
Organism: Marinobacter similis (Prokaryotes > Bacteria > other Gammaproteobacteria > Marinobacter)
The steps and any description are KEGG's general ones. This genome's genes are matched to them by orthology.
Class: Metabolism > Metabolism of cofactors and vitamins

Reactions
Tetrahydrofolate <=> 5,10-Methylenetetrahydrofolate. 5,10-Methylenetetrahydrofolate + Glycine + H2O <=> Tetrahydrofolate + L-Serine (R00945, EC 2.1.2.1). Catalysed by glycine hydroxymethyltransferase: glyA (AU14_13990).
5,10-Methylenetetrahydrofolate <=> Dihydrofolate. dUMP + 5,10-Methylenetetrahydrofolate <=> Dihydrofolate + dTMP (R02101, EC 2.1.1.45). Catalysed by thymidylate synthase: AU14_08880.
Dihydrofolate <=> Tetrahydrofolate. Tetrahydrofolate + NAD+ <=> Dihydrofolate + NADH + H+ (R00936, EC 1.5.1.3). Catalysed by dihydrofolate reductase: AU14_08885; dihydromonapterin reductase / dihydrofolate reductase: AU14_06790.
Dihydrofolate <=> Tetrahydrofolate. Tetrahydrofolate + NADP+ <=> Dihydrofolate + NADPH + H+ (R00939, EC 1.5.1.3). Catalysed by dihydrofolate reductase: AU14_08885; dihydromonapterin reductase / dihydrofolate reductase: AU14_06790.
5,10-Methylenetetrahydrofolate <=> Tetrahydrofolate. 5,10-Methylenetetrahydrofolate + dUMP + NADPH + H+ <=> Tetrahydrofolate + dTMP + NADP+ (R06613, EC 2.1.1.148). Catalysed by thymidylate synthase (FAD): AU14_17405.
5,10-Methylenetetrahydrofolate => 5-Methyltetrahydrofolate. 5-Methyltetrahydrofolate + NAD+ <=> 5,10-Methylenetetrahydrofolate + NADH + H+ (R07168, EC 1.5.1.54). Catalysed by methylenetetrahydrofolate reductase (NADH): AU14_04950.
Folinic acid => 5,10-Methenyltetrahydrofolate. ATP + Folinic acid + H+ <=> ADP + Orthophosphate + 5,10-Methenyltetrahydrofolate (R02301, EC 6.3.3.2). Catalysed by 5-formyltetrahydrofolate cyclo-ligase: AU14_18655.
5,10-Methenyltetrahydrofolate => Tetrahydrofolate. 5'-Phosphoribosylglycinamide + 5,10-Methenyltetrahydrofolate + H2O <=> 5'-Phosphoribosyl-N-formylglycinamide + Tetrahydrofolate (R04326, EC 2.1.2.2). Catalysed by phosphoribosylglycinamide formyltransferase 1: purN (AU14_17040).
10-Formyltetrahydrofolate => Tetrahydrofolate. 10-Formyltetrahydrofolate + H2O <=> Formate + Tetrahydrofolate (R00944, EC 3.5.1.10). Catalysed by formyltetrahydrofolate deformylase: AU14_03620.
10-Formyltetrahydrofolate <=> Tetrahydrofolate. 10-Formyltetrahydrofolate + 5'-Phosphoribosylglycinamide <=> Tetrahydrofolate + 5'-Phosphoribosyl-N-formylglycinamide (R04325, EC 2.1.2.2). Catalysed by phosphoribosylglycinamide formyltransferase 1: purN.
10-Formyltetrahydrofolate <=> Tetrahydrofolate. 10-Formyltetrahydrofolate + 1-(5'-Phosphoribosyl)-5-amino-4-imidazolecarboxamide <=> Tetrahydrofolate + 1-(5'-Phosphoribosyl)-5-formamido-4-imidazolecarboxamide (R04560, EC 2.1.2.3). Catalysed by phosphoribosylaminoimidazolecarboxamide formyltransferase / IMP cyclohydrolase: purH (AU14_18570).
Folate => Tetrahydrofolate. Tetrahydrofolate + 2 NAD+ <=> Folate + 2 NADH + 2 H+ (R00937, EC 1.5.1.3). Catalysed by dihydrofolate reductase: AU14_08885.
Folate => Tetrahydrofolate. Tetrahydrofolate + 2 NADP+ <=> Folate + 2 NADPH + 2 H+ (R00940, EC 1.5.1.3). Catalysed by dihydrofolate reductase: AU14_08885.
Folate <=> Dihydrofolate. Dihydrofolate + NAD+ <=> Folate + NADH + H+ (R02235, EC 1.5.1.3). Catalysed by dihydrofolate reductase: AU14_08885.
Folate <=> Dihydrofolate. Dihydrofolate + NADP+ <=> Folate + NADPH + H+ (R02236, EC 1.5.1.3). Catalysed by dihydrofolate reductase: AU14_08885.
